MapMan bin: Vesicle trafficking > post-Golgi trafficking > clathrin coated vesicle (CCV) machinery > AP-3 cargo adaptor complex > large subunit beta (AP3B)
Species: Trochodendron aralioides
Database: MapMan bin assignment (PLAZA 5.0)
Identifier: 22.3.1.4.2
Parent bin: Vesicle trafficking > post-Golgi trafficking > clathrin coated vesicle (CCV) machinery > AP-3 cargo adaptor complex

Genes assigned to this bin (1):
- TAR623G0262
